Organism: Pseudohoeflea suaedae. Proteins placed by automatic annotation (unreviewed entries).

Sub-pathway: (S)-3-hydroxy-3-methylglutaryl-CoA from (R)-mevalonate
Step 1 of 1: hydroxymethylglutaryl-CoA reductase (EC 1.1.1.88). Genes: E2A64_17635 (A0A4R5PHT0)
  (R)-mevalonate + 2 NAD(+) + CoA = (3S)-3-hydroxy-3-methylglutaryl-CoA + 2 NADH + 2 H(+) [RHEA:14833]

Pathway: (R)-mevalonate degradation (metabolic intermediate metabolism) in Pseudohoeflea suaedae.
